L-alanine degradation via transaminase pathway in Buphagus erythrorhynchus

Class: Amino-acid degradation. Proteins placed by automatic annotation (unreviewed entries).

Sub-pathway: pyruvate from L-alanine
Step 1 of 1: alanine transaminase (EC 2.6.1.2). Genes: Gpt2 (BUPERY_R09411, A0A7L3H3B3)
  L-alanine + 2-oxoglutarate = pyruvate + L-glutamate [RHEA:19453]
